Pathway: Valine, leucine and isoleucine degradation - Zonotrichia leucophrys gambelii (white-crowned sparrow)
KEGG pathway zle00280
Organism: Zonotrichia leucophrys gambelii (white-crowned sparrow) (Eukaryotes > Animals > Birds > Passeriformes)
Projected from a reference pathway through KEGG orthologs, so not all of it need apply to this organism.
Only part of this genome's gene assignments is listed here.
Class: Metabolism > Amino acid metabolism

## Leucine degradation, leucine => acetoacetate + acetyl-CoA (module M00036, complete in this genome)
1. L-Leucine <=> 4-Methyl-2-oxopentanoate. L-Leucine + 2-Oxoglutarate <=> 4-Methyl-2-oxopentanoate + L-Glutamate (R01090, EC 2.6.1.42). Catalysed by branched-chain amino acid aminotransferase: BCAT1 (135458980), BCAT2 (135460834).
2. 4-Methyl-2-oxopentanoate + Enzyme N6-(lipoyl)lysine => [Dihydrolipoyllysine-residue (2-methylpropanoyl)transferase] S-(3-methylbutanoyl)dihydrolipoyllysine. 4-Methyl-2-oxopentanoate + Thiamin diphosphate <=> 3-Methyl-1-hydroxybutyl-ThPP + CO2 (R07601, EC 1.2.4.4). Catalysed by 2-oxoisovalerate dehydrogenase E1 component subunit alpha: BCKDHA (135461195); 2-oxoisovalerate dehydrogenase E1 component subunit beta: BCKDHB (135445263). Then: 3-Methyl-1-hydroxybutyl-ThPP + Enzyme N6-(lipoyl)lysine <=> [Dihydrolipoyllysine-residue (2-methylpropanoyl)transferase] S-(3-methylbutanoyl)dihydrolipoyllysine + Thiamin diphosphate (R07602, EC 1.2.4.4). Catalysed by 2-oxoisovalerate dehydrogenase E1 component subunit alpha: BCKDHA; 2-oxoisovalerate dehydrogenase E1 component subunit beta: BCKDHB.
3. [Dihydrolipoyllysine-residue (2-methylpropanoyl)transferase] S-(3-methylbutanoyl)dihydrolipoyllysine => 3-Methylbutanoyl-CoA + Enzyme N6-(dihydrolipoyl)lysine. 3-Methylbutanoyl-CoA + Enzyme N6-(dihydrolipoyl)lysine <=> CoA + [Dihydrolipoyllysine-residue (2-methylpropanoyl)transferase] S-(3-methylbutanoyl)dihydrolipoyllysine (R04097, EC 2.3.1.168). Catalysed by 2-oxoisovalerate dehydrogenase E2 component (dihydrolipoyl transacylase): DBT (135450872).
4. Enzyme N6-(dihydrolipoyl)lysine => Enzyme N6-(lipoyl)lysine. Enzyme N6-(dihydrolipoyl)lysine + NAD+ <=> Enzyme N6-(lipoyl)lysine + NADH + H+ (R07618, EC 1.8.1.4). Catalysed by dihydrolipoyl dehydrogenase: DLD (135442714).
5. From the product of step 3: 3-Methylbutanoyl-CoA => 3-Methylcrotonyl-CoA. 3-Methylbutanoyl-CoA + FAD <=> 3-Methylcrotonyl-CoA + FADH2 (R04095, EC 1.3.8.4, 1.3.8.7). Catalysed by acyl-CoA dehydrogenase: ACADM (135451162); isovaleryl-CoA dehydrogenase: 135448878.
6. 3-Methylcrotonyl-CoA => 3-Methylglutaconyl-CoA. ATP + 3-Methylcrotonyl-CoA + HCO3- <=> ADP + Orthophosphate + 3-Methylglutaconyl-CoA (R04138, EC 6.4.1.4). Catalysed by 3-methylcrotonyl-CoA carboxylase alpha subunit: MCCC1 (135451712); 3-methylcrotonyl-CoA carboxylase beta subunit: 135450790, MCCC2 (135459547).
7. 3-Methylglutaconyl-CoA <=> (S)-3-Hydroxy-3-methylglutaryl-CoA. (S)-3-Hydroxy-3-methylglutaryl-CoA <=> 3-Methylglutaconyl-CoA + H2O (R02085, EC 4.2.1.18). Catalysed by methylglutaconyl-CoA hydratase: AUH (135459452).
8. (S)-3-Hydroxy-3-methylglutaryl-CoA => Acetoacetate. (S)-3-Hydroxy-3-methylglutaryl-CoA <=> Acetyl-CoA + Acetoacetate (R01360, EC 4.1.3.4). Catalysed by hydroxymethylglutaryl-CoA lyase: HMGCLL1 (135445303), HMGCL (135457136).

## Propanoyl-CoA metabolism, propanoyl-CoA => succinyl-CoA (module M00741, complete in this genome)
1. Propanoyl-CoA => (S)-Methylmalonyl-CoA. ATP + Propanoyl-CoA + HCO3- <=> ADP + Orthophosphate + (S)-Methylmalonyl-CoA (R01859, EC 6.4.1.3). Catalysed by propionyl-CoA carboxylase alpha subunit: PCCA (135447242); propionyl-CoA carboxylase beta subunit: PCCB (135451719).
2. (S)-Methylmalonyl-CoA <=> (R)-Methylmalonyl-CoA. (R)-Methylmalonyl-CoA <=> (S)-Methylmalonyl-CoA (R02765, EC 5.1.99.1). Catalysed by methylmalonyl-CoA/ethylmalonyl-CoA epimerase: MCEE (135452276).
3. (R)-Methylmalonyl-CoA <=> Succinyl-CoA (R00833, EC 5.4.99.2). Catalysed by methylmalonyl-CoA mutase: MMUT (135446226).

## Further reactions
3-Methyl-2-oxobutanoic acid + Thiamin diphosphate => 2-Methyl-1-hydroxypropyl-ThPP. 3-Methyl-2-oxobutanoic acid + Thiamin diphosphate <=> 2-Methyl-1-hydroxypropyl-ThPP + CO2 (R07599, EC 1.2.4.4). Catalysed by 2-oxoisovalerate dehydrogenase E1 component subunit alpha: BCKDHA; 2-oxoisovalerate dehydrogenase E1 component subunit beta: BCKDHB.
2-Methyl-1-hydroxypropyl-ThPP + Enzyme N6-(lipoyl)lysine <=> [Dihydrolipoyllysine-residue (2-methylpropanoyl)transferase] S-(2-methylpropanoyl)dihydrolipoyllysine + Thiamin diphosphate (R07600, EC 1.2.4.4). Catalysed by 2-oxoisovalerate dehydrogenase E1 component subunit alpha: BCKDHA; 2-oxoisovalerate dehydrogenase E1 component subunit beta: BCKDHB.
(S)-3-Methyl-2-oxopentanoic acid + Thiamin diphosphate => 2-Methyl-1-hydroxybutyl-ThPP. (S)-3-Methyl-2-oxopentanoic acid + Thiamin diphosphate <=> 2-Methyl-1-hydroxybutyl-ThPP + CO2 (R07603, EC 1.2.4.4). Catalysed by 2-oxoisovalerate dehydrogenase E1 component subunit alpha: BCKDHA; 2-oxoisovalerate dehydrogenase E1 component subunit beta: BCKDHB.
Enzyme N6-(lipoyl)lysine + 2-Methyl-1-hydroxybutyl-ThPP => [Dihydrolipoyllysine-residue (2-methylpropanoyl)transferase] S-(2-methylbutanoyl)dihydrolipoyllysine + Thiamin diphosphate. 2-Methyl-1-hydroxybutyl-ThPP + Enzyme N6-(lipoyl)lysine <=> [Dihydrolipoyllysine-residue (2-methylpropanoyl)transferase] S-(2-methylbutanoyl)dihydrolipoyllysine + Thiamin diphosphate (R07604, EC 1.2.4.4). Catalysed by 2-oxoisovalerate dehydrogenase E1 component subunit alpha: BCKDHA; 2-oxoisovalerate dehydrogenase E1 component subunit beta: BCKDHB.
[Dihydrolipoyllysine-residue (2-methylpropanoyl)transferase] S-(2-methylbutanoyl)dihydrolipoyllysine => (S)-2-Methylbutanoyl-CoA + Enzyme N6-(dihydrolipoyl)lysine. (S)-2-Methylbutanoyl-CoA + Enzyme N6-(dihydrolipoyl)lysine <=> CoA + [Dihydrolipoyllysine-residue (2-methylpropanoyl)transferase] S-(2-methylbutanoyl)dihydrolipoyllysine (R03174, EC 2.3.1.168). Catalysed by 2-oxoisovalerate dehydrogenase E2 component (dihydrolipoyl transacylase): DBT.
(S)-2-Methylbutanoyl-CoA => 2-Methylbut-2-enoyl-CoA. (S)-2-Methylbutanoyl-CoA + Acceptor <=> 2-Methylbut-2-enoyl-CoA + Reduced acceptor (R03172, EC 1.3.8.1, 1.3.8.5, 1.3.8.7). Catalysed by butyryl-CoA dehydrogenase: ACADS (135454453); acyl-CoA dehydrogenase: ACADM; short-chain 2-methylacyl-CoA dehydrogenase: ACADSB (135449610).
2-Methylbut-2-enoyl-CoA => (2S,3S)-3-Hydroxy-2-methylbutanoyl-CoA. (2S,3S)-3-Hydroxy-2-methylbutanoyl-CoA <=> 2-Methylbut-2-enoyl-CoA + H2O (R04204, EC 4.2.1.17). Catalysed by enoyl-CoA hydratase: ECHS1 (135449467); enoyl-CoA hydratase / 3-hydroxyacyl-CoA dehydrogenase / 3,2-trans-enoyl-CoA isomerase: EHHADH (135451733); enoyl-CoA hydratase / long-chain 3-hydroxyacyl-CoA dehydrogenase: HADHA (135446264).
(2S,3S)-3-Hydroxy-2-methylbutanoyl-CoA <=> 2-Methylacetoacetyl-CoA. (2S,3S)-3-Hydroxy-2-methylbutanoyl-CoA + NAD+ <=> 2-Methylacetoacetyl-CoA + NADH + H+ (R04203, EC 1.1.1.178, 1.1.1.35). Catalysed by 3-hydroxyacyl-CoA dehydrogenase: HADH (135446724); enoyl-CoA hydratase / 3-hydroxyacyl-CoA dehydrogenase / 3,2-trans-enoyl-CoA isomerase: EHHADH; 3-hydroxyacyl-CoA dehydrogenase / 3-hydroxy-2-methylbutyryl-CoA dehydrogenase: HSD17B10 (135460324).
2-Methylacetoacetyl-CoA => Propanoyl-CoA + Acetyl-CoA. Propanoyl-CoA + Acetyl-CoA <=> CoA + 2-Methylacetoacetyl-CoA (R00927, EC 2.3.1.16). Catalysed by acetyl-CoA acyltransferase 2: ACAA2 (135459985); acetyl-CoA acyltransferase: HADHB (135446265); acetyl-CoA acyltransferase 1: ACAA1 (135443549).
Acetyl-CoA <=> Acetoacetyl-CoA. 2 Acetyl-CoA <=> CoA + Acetoacetyl-CoA (R00238, EC 2.3.1.16, 2.3.1.9). Catalysed by acetyl-CoA C-acetyltransferase: ACAT2 (135445540), ACAT1 (135450178); acetyl-CoA acyltransferase 2: ACAA2; acetyl-CoA acyltransferase: HADHB; acetyl-CoA acyltransferase 1: ACAA1.
Acetyl-CoA + Acetoacetyl-CoA => (S)-3-Hydroxy-3-methylglutaryl-CoA. (S)-3-Hydroxy-3-methylglutaryl-CoA + CoA <=> Acetyl-CoA + H2O + Acetoacetyl-CoA (R01978, EC 2.3.3.10). Catalysed by hydroxymethylglutaryl-CoA synthase: HMGCS2 (135451068), HMGCS1 (135459624).
[Dihydrolipoyllysine-residue (2-methylpropanoyl)transferase] S-(2-methylpropanoyl)dihydrolipoyllysine => 2-Methylpropanoyl-CoA + Enzyme N6-(dihydrolipoyl)lysine. 2-Methylpropanoyl-CoA + Enzyme N6-(dihydrolipoyl)lysine <=> CoA + [Dihydrolipoyllysine-residue (2-methylpropanoyl)transferase] S-(2-methylpropanoyl)dihydrolipoyllysine (R02662, EC 2.3.1.168). Catalysed by 2-oxoisovalerate dehydrogenase E2 component (dihydrolipoyl transacylase): DBT.
2-Methylpropanoyl-CoA => 2-Methylprop-2-enoyl-CoA. 2-Methylpropanoyl-CoA + Acceptor <=> 2-Methylprop-2-enoyl-CoA + Reduced acceptor (R02661, EC 1.3.8.1, 1.3.8.5, 1.3.8.7, 1.3.99.-). Catalysed by butyryl-CoA dehydrogenase: ACADS; acyl-CoA dehydrogenase: ACADM; short-chain 2-methylacyl-CoA dehydrogenase: ACADSB; isobutyryl-CoA dehydrogenase: ACAD8 (135457370).
2-Methylprop-2-enoyl-CoA => (S)-3-Hydroxyisobutyryl-CoA. 2-Methylprop-2-enoyl-CoA + H2O <=> (S)-3-Hydroxyisobutyryl-CoA (R04224, EC 4.2.1.17). Catalysed by enoyl-CoA hydratase: ECHS1; enoyl-CoA hydratase / 3-hydroxyacyl-CoA dehydrogenase / 3,2-trans-enoyl-CoA isomerase: EHHADH; enoyl-CoA hydratase / long-chain 3-hydroxyacyl-CoA dehydrogenase: HADHA.
(S)-3-Hydroxyisobutyryl-CoA => (S)-3-Hydroxyisobutyrate. (S)-3-Hydroxyisobutyryl-CoA + H2O <=> CoA + (S)-3-Hydroxyisobutyrate (R05064, EC 3.1.2.4). Catalysed by 3-hydroxyisobutyryl-CoA hydrolase: HIBCH (135450031).
(S)-3-Hydroxyisobutyrate <=> (S)-Methylmalonate semialdehyde. (S)-3-Hydroxyisobutyrate + NAD+ <=> (S)-Methylmalonate semialdehyde + NADH + H+ (R05066, EC 1.1.1.31). Catalysed by 3-hydroxyisobutyrate dehydrogenase: HIBADH (135443831).
(S)-Methylmalonate semialdehyde => Methylmalonate. (S)-Methylmalonate semialdehyde + NAD+ + H2O <=> Methylmalonate + NADH + H+ (R03869, EC 1.2.1.3). Catalysed by aldehyde dehydrogenase (NAD+): ALDH2 (135454513), 135456003, 135456006, ALDH16A1 (135460819); aldehyde dehydrogenase family 9 member A1: ALDH9A1 (135450781); aldehyde dehydrogenase family 7 member A1: ALDH7A1 (135459758).
Methylmalonate => (R)-Methylmalonyl-CoA. Methylmalonate + CoA + ATP <=> (R)-Methylmalonyl-CoA + AMP + Diphosphate (R03383, EC 6.2.1.-). Catalysed by malonyl-CoA/methylmalonyl-CoA synthetase: ACSF3 (135452985).
(S)-Methylmalonate semialdehyde => Methylmalonate. Methylmalonate + Hydrogen peroxide <=> (S)-Methylmalonate semialdehyde + Oxygen + H2O (R03871, EC 1.2.3.1). Catalysed by aldehyde oxidase: AOX1 (135450115).
3-Methylcrotonyl-CoA <=> 3-Hydroxyisovaleryl-CoA. 3-Hydroxyisovaleryl-CoA <=> 3-Methylcrotonyl-CoA + H2O (R04137, EC 4.2.1.17). Catalysed by enoyl-CoA hydratase: ECHS1; enoyl-CoA hydratase / 3-hydroxyacyl-CoA dehydrogenase / 3,2-trans-enoyl-CoA isomerase: EHHADH; enoyl-CoA hydratase / long-chain 3-hydroxyacyl-CoA dehydrogenase: HADHA.
Acetoacetate <=> Acetoacetyl-CoA. Succinyl-CoA + Acetoacetate <=> Succinate + Acetoacetyl-CoA (R00410, EC 2.8.3.5). Catalysed by 3-oxoacid CoA-transferase: OXCT1 (135459292).
Acetoacetate => Acetoacetyl-CoA. ATP + Acetoacetate + CoA <=> AMP + Diphosphate + Acetoacetyl-CoA (R01357, EC 6.2.1.16). Catalysed by acetoacetyl-CoA synthetase: AACS (135454544).
L-Valine <=> 3-Methyl-2-oxobutanoic acid. L-Valine + 2-Oxoglutarate <=> 3-Methyl-2-oxobutanoic acid + L-Glutamate (R01214, EC 2.6.1.42). Catalysed by branched-chain amino acid aminotransferase: BCAT1, BCAT2.
(R)-3-Amino-2-methylpropanoate <=> 2-Methyl-3-oxopropanoate. (R)-3-Amino-2-methylpropanoate + Pyruvate <=> 2-Methyl-3-oxopropanoate + L-Alanine (R02050, EC 2.6.1.40). Catalysed by alanine-glyoxylate transaminase / (R)-3-amino-2-methylpropionate-pyruvate transaminase: AGXT2 (135459808).
2-Methyl-3-oxopropanoate => Propanoyl-CoA. 2-Methyl-3-oxopropanoate + CoA + NAD+ <=> Propanoyl-CoA + CO2 + NADH + H+ (R00922, EC 1.2.1.27). Catalysed by malonate-semialdehyde dehydrogenase (acetylating) / methylmalonate-semialdehyde dehydrogenase: ALDH6A1 (135448132).
L-Isoleucine => (S)-3-Methyl-2-oxopentanoic acid. L-Isoleucine + H2O + Oxygen <=> (S)-3-Methyl-2-oxopentanoic acid + Ammonia + Hydrogen peroxide (R02197, EC 1.4.3.2). Catalysed by L-amino-acid oxidase: IL4I1 (135460721).
L-Isoleucine <=> (S)-3-Methyl-2-oxopentanoic acid. L-Isoleucine + 2-Oxoglutarate <=> (S)-3-Methyl-2-oxopentanoic acid + L-Glutamate (R02199, EC 2.6.1.42). Catalysed by branched-chain amino acid aminotransferase: BCAT1, BCAT2.
L-3-Aminoisobutanoate <=> (S)-Methylmalonate semialdehyde. L-3-Aminoisobutanoate + 2-Oxoglutarate <=> (S)-Methylmalonate semialdehyde + L-Glutamate (R04188, EC 2.6.1.22). Catalysed by 4-aminobutyrate aminotransferase / (S)-3-amino-2-methylpropionate transaminase: ABAT (135454313).

## Modules complete in this genome
Leucine degradation, leucine => acetoacetate + acetyl-CoA (M00036)
Propanoyl-CoA metabolism, propanoyl-CoA => succinyl-CoA (M00741)
